Organism: Streptomyces lincolnensis. Proteins placed by automatic annotation (unreviewed entries).

Sub-pathway: alpha-ribazole from 5,6-dimethylbenzimidazole
Step 1 of 2: nicotinate-nucleotide--dimethylbenzimidazole phosphoribosyltransferase (EC 2.4.2.21). Genes: cobT (SLINC_1743, A0A1B1M668), cobT (SLINC_2505, A0A1B1M7W4)
  5,6-dimethylbenzimidazole + nicotinate beta-D-ribonucleotide = alpha-ribazole 5'-phosphate + nicotinate + H(+) [RHEA:11196]

Pathway: alpha-ribazole biosynthesis (nucleoside biosynthesis) in Streptomyces lincolnensis.
